Pyridoxine 5'-phosphate biosynthesis in Mesorhizobium helmanticense

Class: Cofactor biosynthesis. Proteins placed by automatic annotation (unreviewed entries).

Sub-pathway: pyridoxine 5'-phosphate from D-erythrose 4-phosphate
Step 4 of 5: 4-hydroxythreonine-4-phosphate dehydrogenase (EC 1.1.1.262). Genes: pdxA (C9427_26880, A0A2T4INU3)
  4-(phosphooxy)-L-threonine + NAD(+) = 3-amino-2-oxopropyl phosphate + CO2 + NADH [RHEA:32275]
Step 5 of 5: pyridoxine 5'-phosphate synthase (EC 2.6.99.2). Genes: pdxJ (C9427_17585, A0A2T4IUK5)
  3-amino-2-oxopropyl phosphate + 1-deoxy-D-xylulose 5-phosphate = pyridoxine 5'-phosphate + phosphate + 2 H2O + H(+) [RHEA:15265]
